MapMan bin: External stimuli response > light > red/far red light > substrate adaptor module of CUL4-DDB1 ubiquitin ligase complex
Species: Oryza sativa Kitaake
Database: MapMan bin assignment (PLAZA 5.0)
Identifier: 26.1.1.3
Parent bin: External stimuli response > light > red/far red light
Child terms with annotated genes: External stimuli response > light > red/far red light > substrate adaptor module of CUL4-DDB1 ubiquitin ligase complex > component COP1 (1); External stimuli response > light > red/far red light > substrate adaptor module of CUL4-DDB1 ubiquitin ligase complex > regulator component SPA (1)

External stimuli response > light > red/far red light > substrate adaptor module of CUL4-DDB1 ubiquitin ligase complex > component COP1 (1):
- OsKitaake02g348800

External stimuli response > light > red/far red light > substrate adaptor module of CUL4-DDB1 ubiquitin ligase complex > regulator component SPA (1):
OsKitaake05g269800
